RNA degradation - Salmo salar (Atlantic salmon)
KEGG pathway sasa03018
Organism: Salmo salar (Atlantic salmon) (Eukaryotes > Animals > Fishes > other Teleostei)
The steps and any description are KEGG's general ones. This genome's genes are matched to them by orthology.
Class: Genetic Information Processing > Folding, sorting and degradation

The correct processing, quality control and turnover of cellular RNA molecules are critical to many aspects in the expression of genetic information. In eukaryotes, two major pathways of mRNA decay exist and both pathways are initiated by poly(A) shortening of the mRNA. In the 5' to 3' pathway, this is followed by decapping which then permits the 5' to 3' exonucleolytic degradation of transcripts. In the 3' to 5' pathway, the exosome, a large multisubunit complex, plays a key role. The exosome exists in archaeal cells, too. In bacteria, endoribonuclease E, a key enzyme involved in RNA decay and processing, organizes a protein complex called degradosome. RNase E or R interacts with the phosphate-dependent exoribonuclease polynucleotide phosphorylase, DEAD-box helicases, and additional factors in the RNA-degrading complex.

## Interactions and regulation (reference wiring, genes placed by orthology)
  pan2 binds pan3/106590454 [PAN3].
  pabpc1l group (pabpc1l, 106570793 [PABPC], 106573364 [PABPC], 106578531 [PABPC], 106593394 [PABPC], 106610810 [PABPC]) binds btg3 group (btg3, btg2, BTG1, TOB1, btg4, 106561134 [TOB], 106578066 [TOB], si:dkey-42i9.4, 106592182 [TOB], 106601240 [TOB], 106601696 [TOB], 106601729 [TOB], 106603526 [TOB], 106605606 [TOB], 106607161 [TOB], 106609569 [TOB]).
  pabpc1l group activates pan3/106590454 [PAN3] by binding.
  pabpc1l group activates cnot7/cnot8/106603492 [CNOT7_8].

## Genes
  k6pp (100380410): 6-phosphofructokinase type C [K00850; EC 2.7.1.11]
  pfkmb (106565515): ATP-dependent 6-phosphofructokinase, muscle type-like [K00850; EC 2.7.1.11]
  pfkma (106566997): ATP-dependent 6-phosphofructokinase, muscle type-like [K00850; EC 2.7.1.11]
  106568830: ATP-dependent 6-phosphofructokinase, platelet type-like [K00850; EC 2.7.1.11]
  106572792: ATP-dependent 6-phosphofructokinase, muscle type-like [K00850; EC 2.7.1.11]
  pfkpa (106578535): ATP-dependent 6-phosphofructokinase, platelet type-like [K00850; EC 2.7.1.11]
  106582566: ATP-dependent 6-phosphofructokinase, liver type-like [K00850; EC 2.7.1.11]
  106583067: ATP-dependent 6-phosphofructokinase, muscle type-like [K00850; EC 2.7.1.11]
  106593347: ATP-dependent 6-phosphofructokinase, liver type-like [K00850; EC 2.7.1.11]
  pnpt1 (106577119): polyribonucleotide nucleotidyltransferase 1 [K00962; EC 2.7.7.8]
  106607983: polyribonucleotide nucleotidyltransferase 1, mitochondrial-like [K00962; EC 2.7.7.8]
  106564122: poly(A)-specific ribonuclease PARN-like [K01148; EC 3.1.13.4]
  106593600: poly(A)-specific ribonuclease PARN-like [K01148; EC 3.1.13.4]
  eno3 (100194636): enolase 3-2 [K01689; EC 4.2.1.11]
  eno1a (100194865): Alpha-enolase [K01689; EC 4.2.1.11]
  enog (100195261): Gamma-enolase [K01689; EC 4.2.1.11]
  eno3 (100196671): enolase 3-1 [K01689; EC 4.2.1.11]
  eno1b (106565361): enolase-like [K01689; EC 4.2.1.11]
  106566383: alpha-enolase [K01689; EC 4.2.1.11]
  106576545: gamma-enolase-like [K01689; EC 4.2.1.11]
  106588424: gamma-enolase-like [K01689; EC 4.2.1.11]
  106595066: gamma-enolase-like [K01689; EC 4.2.1.11]
  papd5 (106561528): poly(A) RNA polymerase D5, non-canonical [K03514; EC 2.7.7.19]
  106562382: non-canonical poly(A) RNA polymerase PAPD5-like [K03514; EC 2.7.7.19]
  tent4a (106570342): poly(A) RNA polymerase D7, non-canonical [K03514; EC 2.7.7.19]
  106573258: non-canonical poly(A) RNA polymerase PAPD5-like [K03514; EC 2.7.7.19]
  tent4b (106587575): non-canonical poly(A) RNA polymerase PAPD5-like [K03514; EC 2.7.7.19]
  106588695: non-canonical poly(A) RNA polymerase PAPD7-like [K03514; EC 2.7.7.19]
  exosc9 (100286629): exosome component 9 [K03678]
  exos2 (100195703): Exosome complex exonuclease RRP4 [K03679]
  EXOS2 (106566956): exosome complex component RRP4-like [K03679]
  exosc3 (106604637): exosome component 3 [K03681]
  GRP75 (106604950): stress-70 protein, mitochondrial [K04043]
  GRP75 (106611979): stress-70 protein, mitochondrial-like [K04043]
  CH60 (100136430): 60 kDa heat shock protein, mitochondrial [K04077; EC 5.6.1.7]
  CH60 (106586369): 60 kDa heat shock protein, mitochondrial [K04077; EC 5.6.1.7]
  exosc1 (106564310): exosome component 1 [K07573]
  106561643: CCR4-NOT transcription complex subunit 4-like [K10643; EC 2.3.2.27]
  106573076: CCR4-NOT transcription complex subunit 4-like [K10643; EC 2.3.2.27]
  106609816: CCR4-NOT transcription complex subunit 4-like [K10643; EC 2.3.2.27]
  106609840: CCR4-NOT transcription complex subunit 4-like [K10643; EC 2.3.2.27]
  exosc4 (100195803): Exosome complex exonuclease RRP41 [K11600]
  pan2 (106567188): PAN2 poly(A) specific ribonuclease subunit [K12571; EC 3.1.13.4]
  pan3 (106579502): PAN3 poly(A) specific ribonuclease subunit [K12572]
  106590454: PAB-dependent poly(A)-specific ribonuclease subunit PAN3-like [K12572]
  106577238: CCR4-NOT transcription complex subunit 3-like [K12580]
  106588450: CCR4-NOT transcription complex subunit 3-like [K12580]
  cnot3 (106605754): CCR4-NOT transcription complex subunit 3 [K12580]
  cnot7 (100196276): CCR4-NOT transcription complex subunit 7 [K12581]
  cnot8 (106567998): CCR4-NOT transcription complex subunit 8 [K12581]
  106603492: CCR4-NOT transcription complex subunit 8 [K12581]
  dcps (106603769): decapping enzyme, scavenger [K12584; EC 3.6.1.59]
  dis3 (100195876): DIS3 homolog, exosome endoribonuclease and 3'-5' exoribonuclease [K12585; EC 3.1.13.-]
  exosc8 (106563857): exosome component 8 [K12586]
  exosc6 (100196172): exosome component 6 [K12587]
  exosc7 (100196391): exosome component 7 [K12589]
  exosc5 (106613374): exosome component 5 [K12590]
  exosc10 (100195333): exosome component 10 [K12591; EC 3.1.13.-]
  c1d (100196867): C1D nuclear receptor corepressor [K12592]
  C1D (106590858): nuclear nucleic acid-binding protein C1D-like [K12592]
  mphosph6 (100196349): M-phase phosphoprotein 6 [K12593]
  106595047: zinc finger CCHC domain-containing protein 7-like [K12597]
  106611791: zinc finger CCHC domain-containing protein 7-like [K12597]
  sk2l2 (100380870): superkiller viralicidic activity 2-like 2 [K12598; EC 5.6.2.6]
  106568406: superkiller viralicidic activity 2-like 2 [K12598; EC 5.6.2.6]
  106588514: helicase SKI2W-like [K12599; EC 5.6.2.6]
  skic3 (106585756): tetratricopeptide repeat domain 37 [K12600]
  skic8 (106560785): WD repeat domain 61 [K12602]
  cnot6 (100195831): CCR4-NOT transcription complex, subunit 6 [K12603; EC 3.1.13.4]
  106570868: CCR4-NOT transcription complex subunit 6-like [K12603; EC 3.1.13.4]
  106585873: CCR4-NOT transcription complex subunit 6-like [K12603; EC 3.1.13.4]
  106602922: CCR4-NOT transcription complex subunit 6-like [K12603; EC 3.1.13.4]
  106604834: CCR4-NOT transcription complex subunit 6-like [K12603; EC 3.1.13.4]
  106611868: CCR4-NOT transcription complex subunit 6-like [K12603; EC 3.1.13.4]
  106561350: CCR4-NOT transcription complex subunit 1-like [K12604]
  106573200: CCR4-NOT transcription complex subunit 1 [K12604]
  106560998: CCR4-NOT transcription complex subunit 2-like [K12605]
  cnot2 (106584505): CCR4-NOT transcription complex subunit 2 [K12605]
  106597592: CCR4-NOT transcription complex subunit 2-like [K12605]
  cnot9 (100380506): CCR4-NOT transcription complex subunit 9 [K12606]
  106574282: cell differentiation protein RCD1 homolog [K12606]
  106575212: cell differentiation protein RCD1 homolog [K12606]
  106575761: CCR4-NOT transcription complex subunit 10-like [K12607]
  106606068: CCR4-NOT transcription complex subunit 10-like [K12607]
  106566686: mRNA-decapping enzyme 1A-like [K12610; EC 3.-.-.-]
  106571976: mRNA-decapping enzyme 1A-like [K12610; EC 3.-.-.-]
  106576623: mRNA-decapping enzyme 1B-like [K12611; EC 3.-.-.-]
  106576625: mRNA-decapping enzyme 1B-like [K12611; EC 3.-.-.-]
  106597194: mRNA-decapping enzyme 1B-like [K12611; EC 3.-.-.-]
  106598116: mRNA-decapping enzyme 1B-like [K12611; EC 3.-.-.-]
  dcp2 (100195938): decapping mRNA 2 [K12613; EC 3.6.1.62]
  106570129: probable ATP-dependent RNA helicase ddx6 [K12614; EC 5.6.2.7]
  106577487: probable ATP-dependent RNA helicase ddx6 [K12614; EC 5.6.2.7]
  106588242: probable ATP-dependent RNA helicase ddx6 [K12614; EC 5.6.2.7]
  106605696: probable ATP-dependent RNA helicase ddx6 [K12614; EC 5.6.2.7]
  ddx6 (106613394): DEAD-box helicase 6 [K12614; EC 5.6.2.7]
  106561715: enhancer of mRNA-decapping protein 3-like [K12615]
  106562351: enhancer of mRNA-decapping protein 3-like [K12615]
  106587552: enhancer of mRNA-decapping protein 3-like [K12615]
  106560824: enhancer of mRNA-decapping protein 4-like [K12616]
  edc4 (106573747): enhancer of mRNA decapping 4 [K12616]
  106602767: protein PAT1 homolog 1-like [K12617]
  106609972: protein PAT1 homolog 1-like [K12617]
  106568870: 5'-3' exoribonuclease 1-like [K12618; EC 3.1.13.-]
  106599575: 5'-3' exoribonuclease 1-like [K12618; EC 3.1.13.-]
  xrn2 (100380636): 5'-3' exoribonuclease 2 [K12619; EC 3.1.13.-]
  106571262: 5'-3' exoribonuclease 2-like [K12619; EC 3.1.13.-]
  106569195: U6 snRNA-associated Sm-like protein LSm1 [K12620]
  LSM1 (106580576): U6 snRNA-associated Sm-like protein LSm1 [K12620]
  LSM1 (106585172): U6 snRNA-associated Sm-like protein LSm1 [K12620]
  lsm2 (100286658): LSM2 homolog, U6 small nuclear RNA and mRNA degradation associated [K12621]
  lsm3 (100286430): LSM3 homolog, U6 small nuclear RNA and mRNA degradation associated [K12622]
  LSM4 (106573909): U6 snRNA-associated Sm-like protein LSm4 [K12623]
  LSM4 (106613629): U6 snRNA-associated Sm-like protein LSm4 [K12623]
  lsm5 (100286720): U6 snRNA-associated Sm-like protein LSm5 [K12624]
  106590312: U6 snRNA-associated Sm-like protein LSm5 [K12624]
  LSM6 (106610200): U6 snRNA-associated Sm-like protein LSm6 [K12625]
  LSM6 (106610231): U6 snRNA-associated Sm-like protein LSm6 [K12625]
  lsm7 (100195694): LSM7 homolog, U6 small nuclear RNA associated (S. cerevisiae) [K12626]
  lsm7 (106569602): LSM7 homolog, U6 small nuclear RNA and mRNA degradation associated [K12626]
  lsm8 (100196819): LSM8 homolog, U6 small nuclear RNA associated [K12627]
  106589648: U6 snRNA-associated Sm-like protein LSm8 [K12627]
  106593664: U6 snRNA-associated Sm-like protein LSm8 [K12627]
  106596537: U6 snRNA-associated Sm-like protein LSm8 [K12627]
  106596712: U6 snRNA-associated Sm-like protein LSm8 [K12627]
  pabpc1l (106566651): embryonic polyadenylate-binding protein-like [K13126]
  106570793: polyadenylate-binding protein 1-like [K13126]
  106573364: polyadenylate-binding protein 1-A-like [K13126]
  106578531: polyadenylate-binding protein 4-like [K13126]
  106593394: polyadenylate-binding protein 1 [K13126]
  106610810: polyadenylate-binding protein 4-like [K13126]
  106581461: ATP-dependent RNA helicase DHX36-like [K14442; EC 5.6.2.6]
  dhx36 (106581463): DEAH-box helicase 36 [K14442; EC 5.6.2.6]
  btg3 (100196188): B-cell translocation gene 3 [K14443]
  btg2 (101448010): BTG2 protein [K14443]
  106561134: protein BTG3-like [K14443]
  BTG1 (106566656): protein BTG1-like [K14443]
  BTG1 (106576460): protein BTG1-like [K14443]
  106578066: protein BTG3-like [K14443]
  TOB1 (106578845): protein Tob1-like [K14443]
  BTG1 (106583494): protein BTG2-like [K14443]
  si:dkey-42i9.4 (106583796): protein BTG1-like [K14443]
  TOB1 (106589512): protein Tob1-like [K14443]
  btg4 (106591533): BTG anti-proliferation factor 4 [K14443]
  106592182: protein Tob1-like [K14443]
  106601240: protein Tob2-like [K14443]
  106601696: protein Tob1-like [K14443]
  106601729: protein Tob1-like [K14443]
  106603526: protein BTG3-like [K14443]
  106605606: maternal B9.15 protein-like [K14443]
  106607161: protein Tob2-like [K14443]
  106609569: protein BTG1-like [K14443]
  zgc:103759 (106581882): U8 snoRNA-decapping enzyme-like [K16855; EC 3.6.1.62, 3.6.1.64]
  106591161: DIS3-like exonuclease 1 [K18681; EC 3.1.13.-]
